beta-Alanine metabolism - Thermovibrio ammonificans
KEGG pathway tam00410
Organism: Thermovibrio ammonificans (Prokaryotes > Bacteria > Aquificota > Thermovibrio)
Projected from a reference pathway through KEGG orthologs, so not all of it need apply to this organism.
Class: Metabolism > Metabolism of other amino acids

## Reactions
  beta-Alanine => Pantothenate. ATP + (R)-Pantoate + beta-Alanine <=> AMP + Diphosphate + Pantothenate (R02473, EC 6.3.2.1). Catalysed by pantoate--beta-alanine ligase: Theam_1309.
  L-Aspartate => beta-Alanine. L-Aspartate <=> beta-Alanine + CO2 (R00489, EC 4.1.1.11). Catalysed by aspartate 1-decarboxylase: Theam_1478.
